EMBL GEMs Anaerotruncus rubiinfantis MT15: Pyruvate metabolism
Organism: Anaerotruncus rubiinfantis MT15
10 reactions and 13 genes.
The model file names no subsystems; reactions are grouped by the subsystem or pathway that their identifiers have in BiGG, VMH, KEGG or MetaCyc, so a group may be only a fragment of its pathway.

1. Acetate kinase (ACKr), EC 2.7.2.15
   Acetate + ATP ⇌ Acetyl phosphate + ADP  (cytosol)
   Genes: BN4275_RS02250

2. Lactate racemase (LacR), EC 5.1.2.1
   L-Lactate ⇌ D-Lactate  (cytosol)
   Genes: larAH6

3. D-lactate dehydrogenase (LDH_D), EC 1.1.1.28
   D-Lactate + NAD+ ⇌ H+ + NADH + Pyruvate  (cytosol)
   Genes: BN4275_RS07530

4. Pyruvate formate lyase (PFL), EC 2.3.1.54
   CoA + Pyruvate → Acetyl-CoA + Formate  (cytosol)
   Genes: pflB or (pflA and pflB) or (WP_079988152.1 and WP_079988153.1)

5. Acetaldehyde dehydrogenase (acetylating) (ACALD), EC 1.2.1.10
   Acetaldehyde + CoA + NAD+ ⇌ Acetyl-CoA + H+ + NADH  (cytosol)
   Genes: BN4275_RS08165 or adhE or BN4275_RS16160

6. Acetaldehyde dehydrogenase (ADHEr)
   Acetyl-CoA + 2 H+ + 2 NADH → CoA + Ethanol + 2 NAD+  (cytosol)
   Genes: BN4275_RS16160

7. Alcohol dehydrogenase (ethanol) (ALCD2x), EC 1.1.1.71
   Ethanol + NAD+ ⇌ Acetaldehyde + H+ + NADH  (cytosol)
   Genes: BN4275_RS07920 or BN4275_RS16160

8. Succinyl-CoA:acetate CoA transferase (SUCOAACTr), EC 2.8.3.18
   Acetate + Succinyl-CoA ⇌ Acetyl-CoA + Succinate  (cytosol)

9. D-Lactaldehyde NAD+ oxidoreductase (glutathione-formylating) (LALDO)
   Reduced glutathione + D-Lactaldehyde + NAD+ ⇌ H+ + (R)-S-Lactoylglutathione + NADH  (cytosol)

10. Oxaloacetate decarboxylase (OAADC), EC 4.1.1.3
   H+ + Oxaloacetate → CO2 + Pyruvate  (cytosol)
   Genes: BN4275_RS01775 or BN4275_RS08895

Genes: BN4275_RS08165, adhE, BN4275_RS16160, BN4275_RS02250, BN4275_RS07920, larAH6, BN4275_RS07530, BN4275_RS01775, BN4275_RS08895, pflB, pflA, WP_079988152.1, WP_079988153.1